Pathway: Peptidoglycan biosynthesis - Polynucleobacter yangtzensis
KEGG pathway pyt00550
Organism: Polynucleobacter yangtzensis (Prokaryotes > Bacteria > Betaproteobacteria > Polynucleobacter)
The steps and any description are KEGG's general ones. This genome's genes are matched to them by orthology.
Class: Metabolism > Glycan biosynthesis and metabolism

## Reactions
* UDP-N-acetyl-alpha-D-glucosamine => UDP-N-acetyl-3-(1-carboxyvinyl)-D-glucosamine. Phosphoenolpyruvate + UDP-N-acetyl-alpha-D-glucosamine <=> UDP-N-acetyl-3-(1-carboxyvinyl)-D-glucosamine + Orthophosphate (R00660, EC 2.5.1.7). Catalysed by UDP-N-acetylglucosamine 1-carboxyvinyltransferase: murA (PKF023_01010).
* UDP-N-acetyl-3-(1-carboxyvinyl)-D-glucosamine => UDP-N-acetylmuramate. UDP-N-acetylmuramate + NAD+ <=> UDP-N-acetyl-3-(1-carboxyvinyl)-D-glucosamine + NADH + H+ (R03191, EC 1.3.1.98). Catalysed by UDP-N-acetylmuramate dehydrogenase: murB (PKF023_03030).
* UDP-N-acetylmuramate => UDP-N-acetylmuramoyl-L-alanine. ATP + UDP-N-acetylmuramate + L-Alanine <=> ADP + Orthophosphate + UDP-N-acetylmuramoyl-L-alanine (R03193, EC 6.3.2.8). Catalysed by UDP-N-acetylmuramate--alanine ligase: murC (PKF023_01740).
* UDP-N-acetylmuramoyl-L-alanine => UDP-N-acetylmuramoyl-L-alanyl-D-glutamate. ATP + UDP-N-acetylmuramoyl-L-alanine + D-Glutamate <=> ADP + Orthophosphate + UDP-N-acetylmuramoyl-L-alanyl-D-glutamate (R02783, EC 6.3.2.9). Catalysed by UDP-N-acetylmuramoylalanine--D-glutamate ligase: murD (PKF023_01710).
* UDP-N-acetylmuramoyl-L-alanyl-gamma-D-glutamyl-L-lysine + D-Alanyl-D-alanine => UDPMurNAc(oyl-L-Ala-D-gamma-Glu-L-Lys-D-Ala-D-Ala). ATP + UDP-N-acetylmuramoyl-L-alanyl-gamma-D-glutamyl-L-lysine + D-Alanyl-D-alanine <=> ADP + Orthophosphate + UDPMurNAc(oyl-L-Ala-D-gamma-Glu-L-Lys-D-Ala-D-Ala) (R04573, EC 6.3.2.10). Catalysed by UDP-N-acetylmuramoyl-tripeptide--D-alanyl-D-alanine ligase: murF (PKF023_01690).
* UDPMurNAc(oyl-L-Ala-D-gamma-Glu-L-Lys-D-Ala-D-Ala) + di-trans,poly-cis-Undecaprenyl phosphate => MurAc(oyl-L-Ala-D-gamma-Glu-L-Lys-D-Ala-D-Ala)-diphospho-undecaprenol. UDPMurNAc(oyl-L-Ala-D-gamma-Glu-L-Lys-D-Ala-D-Ala) + di-trans,poly-cis-Undecaprenyl phosphate <=> UMP + MurAc(oyl-L-Ala-D-gamma-Glu-L-Lys-D-Ala-D-Ala)-diphospho-undecaprenol (R05629, EC 2.7.8.13). Catalysed by phospho-N-acetylmuramoyl-pentapeptide-transferase: mraY (PKF023_01700).
* MurAc(oyl-L-Ala-D-gamma-Glu-L-Lys-D-Ala-D-Ala)-diphospho-undecaprenol => Undecaprenyl-diphospho-N-acetylmuramoyl-(N-acetylglucosamine)-L-alanyl-gamma-D-glutamyl-L-lysyl-D-alanyl-D-alanine. MurAc(oyl-L-Ala-D-gamma-Glu-L-Lys-D-Ala-D-Ala)-diphospho-undecaprenol + UDP-N-acetyl-alpha-D-glucosamine <=> Undecaprenyl-diphospho-N-acetylmuramoyl-(N-acetylglucosamine)-L-alanyl-gamma-D-glutamyl-L-lysyl-D-alanyl-D-alanine + UDP (R05662, EC 2.4.1.227). Catalysed by UDP-N-acetylglucosamine--N-acetylmuramyl-(pentapeptide) pyrophosphoryl-undecaprenol N-acetylglucosamine transferase: murG (PKF023_01730).
* UDP-N-acetylmuramoyl-L-alanyl-D-glutamate => UDP-N-acetylmuramoyl-L-alanyl-gamma-D-glutamyl-meso-2,6-diaminopimelate. ATP + UDP-N-acetylmuramoyl-L-alanyl-D-glutamate + meso-2,6-Diaminoheptanedioate <=> ADP + Orthophosphate + UDP-N-acetylmuramoyl-L-alanyl-gamma-D-glutamyl-meso-2,6-diaminopimelate (R02788, EC 6.3.2.13). Catalysed by UDP-N-acetylmuramoyl-L-alanyl-D-glutamate--2,6-diaminopimelate ligase: murE (PKF023_01680).
* UDP-N-acetylmuramoyl-L-alanyl-gamma-D-glutamyl-meso-2,6-diaminopimelate + D-Alanyl-D-alanine => UDP-N-acetylmuramoyl-L-alanyl-D-glutamyl-6-carboxy-L-lysyl-D-alanyl-D-alanine. ATP + UDP-N-acetylmuramoyl-L-alanyl-gamma-D-glutamyl-meso-2,6-diaminopimelate + D-Alanyl-D-alanine <=> ADP + Orthophosphate + UDP-N-acetylmuramoyl-L-alanyl-D-glutamyl-6-carboxy-L-lysyl-D-alanyl-D-alanine (R04617, EC 6.3.2.10). Catalysed by UDP-N-acetylmuramoyl-tripeptide--D-alanyl-D-alanine ligase: murF.
* UDP-N-acetylmuramoyl-L-alanyl-D-glutamyl-6-carboxy-L-lysyl-D-alanyl-D-alanine + di-trans,poly-cis-Undecaprenyl phosphate => Undecaprenyl-diphospho-N-acetylmuramoyl-L-alanyl-D-glutamyl-meso-2,6-diaminopimeloyl-D-alanyl-D-alanine. UDP-N-acetylmuramoyl-L-alanyl-D-glutamyl-6-carboxy-L-lysyl-D-alanyl-D-alanine + di-trans,poly-cis-Undecaprenyl phosphate <=> UMP + Undecaprenyl-diphospho-N-acetylmuramoyl-L-alanyl-D-glutamyl-meso-2,6-diaminopimeloyl-D-alanyl-D-alanine (R05630, EC 2.7.8.13). Catalysed by phospho-N-acetylmuramoyl-pentapeptide-transferase: mraY.
* Undecaprenyl-diphospho-N-acetylmuramoyl-L-alanyl-D-glutamyl-meso-2,6-diaminopimeloyl-D-alanyl-D-alanine => Undecaprenyl-diphospho-N-acetylmuramoyl-(N-acetylglucosamine)-L-alanyl-D-glutamyl-meso-2,6-diaminopimeloyl-D-alanyl-D-alanine. Undecaprenyl-diphospho-N-acetylmuramoyl-L-alanyl-D-glutamyl-meso-2,6-diaminopimeloyl-D-alanyl-D-alanine + UDP-N-acetyl-alpha-D-glucosamine <=> Undecaprenyl-diphospho-N-acetylmuramoyl-(N-acetylglucosamine)-L-alanyl-D-glutamyl-meso-2,6-diaminopimeloyl-D-alanyl-D-alanine + UDP (R05032, EC 2.4.1.227). Catalysed by UDP-N-acetylglucosamine--N-acetylmuramyl-(pentapeptide) pyrophosphoryl-undecaprenol N-acetylglucosamine transferase: murG.
* UDP-N-acetyl-3-(1-carboxyvinyl)-D-glucosamine => UDP-N-acetylmuramate. UDP-N-acetylmuramate + NADP+ <=> UDP-N-acetyl-3-(1-carboxyvinyl)-D-glucosamine + NADPH + H+ (R03192, EC 1.3.1.98). Catalysed by UDP-N-acetylmuramate dehydrogenase: murB.
* D-Alanine <=> D-Alanyl-D-alanine. ATP + 2 D-Alanine <=> ADP + Orthophosphate + D-Alanyl-D-alanine (R01150, EC 6.3.2.4). Catalysed by D-alanine-D-alanine ligase: ddlB (PKF023_01750).
* trans,trans-Farnesyl diphosphate => di-trans,poly-cis-Undecaprenyl diphosphate. trans,trans-Farnesyl diphosphate + 8 Isopentenyl diphosphate <=> di-trans,poly-cis-Undecaprenyl diphosphate + 8 Diphosphate (R06447, EC 2.5.1.31). Catalysed by undecaprenyl diphosphate synthase: uppS (PKF023_05670).
* di-trans,poly-cis-Undecaprenyl diphosphate => di-trans,poly-cis-Undecaprenyl phosphate. di-trans,poly-cis-Undecaprenyl diphosphate + H2O <=> di-trans,poly-cis-Undecaprenyl phosphate + Orthophosphate (R05627, EC 3.6.1.27). Catalysed by undecaprenyl-diphosphatase: uppP2 (PKF023_02690).

## Other genes on the map
* PKF023_02270: hypothetical protein [K03814; EC 2.4.99.28]
* PKF023_00880: penicillin-binding protein 1A [K05366; EC 2.4.99.28, 3.4.16.4]
* mrdA (PKF023_18770): penicillin-binding protein [K05515; EC 3.4.16.4]
* ftsI (PKF023_01670): peptidoglycan synthetase FtsI [K03587; EC 3.4.16.4]
* dacB (PKF023_16540): peptidase [K07259; EC 3.4.16.4, 3.4.21.-]
